Organism: Aeromicrobium endophyticum. Proteins placed by automatic annotation (unreviewed entries).

Sub-pathway: GMP from XMP (L-Gln route)
Step 1 of 1: GMP synthase (glutamine-hydrolyzing) (EC 6.3.5.2). Genes: guaA (DX116_01400, A0A371PE70)
  XMP + L-glutamine + ATP + H2O = GMP + L-glutamate + AMP + diphosphate + 2 H(+) [RHEA:11680]

Pathway: GMP biosynthesis (purine metabolism) in Aeromicrobium endophyticum.
